Organism: Marchantia polymorpha
Source: MapMan bin assignment (PLAZA 5.0)

Genes assigned to this bin (1):
- Mapoly0069s0077

MapMan bin: DNA damage response > homologous recombination repair (HR) > Smc5-Smc6 complex > NSE1-NSE3-NSE4 subcomplex > component NSE3
Identifier: 14.3.6.2.3
Parent bin: DNA damage response > homologous recombination repair (HR) > Smc5-Smc6 complex > NSE1-NSE3-NSE4 subcomplex
